A KEGG organism pathway
Organism: Halyomorpha halys (brown marmorated stink bug) (Eukaryotes > Animals > Insects > other Insecta)
Genes are placed on KEGG's reference pathway by orthology. The organism may not use every step.

[Interactions and regulation (reference wiring, genes placed by orthology)]
106679931 [CSNK1E] phosphorylates per.
per activates the complex of tim + 106679931 [CSNK1E] + per.
The complex of tim + 106679931 [CSNK1E] + per changes state to the complex of 106679931 [CSNK1E] + per + tim.
The complex of 106679931 [CSNK1E] + per + tim changes state to the complex of 106679931 [CSNK1E] + per.
The complex of 106679931 [CSNK1E] + per inhibits the complex of cyc + 106684509 [CLOCK].
The complex of cyc + 106684509 [CLOCK] induces expression of per, cwo, vri, 106678541 [HLF] and tim.
106678541 [HLF] induces expression of 106684509 [CLOCK] and cyc.
vri represses expression of 106684509 [CLOCK] and cyc.
tim activates the complex of tim + 106679931 [CSNK1E] + per.
106677119 [LSM12] indirectly activates per.
sgg/106688199 [GSK3B] phosphorylates tim.

[Genes]
106684509: circadian locomoter output cycles kaput protein [K02223; EC 2.3.1.48]
cyc (106677788): aryl hydrocarbon receptor nuclear translocator-like protein 1 [K02296]
per (106686423): period circadian protein isoform X1 [K02633]
sgg (106681917): glycogen synthase kinase 3 beta [K03083; EC 2.7.11.26]
106688199: glycogen synthase kinase 3 beta [K03083; EC 2.7.11.26]
106679931: casein kinase 1, epsilon [K08960; EC 2.7.11.1]
106678541: hepatic leukemia factor [K09057]
tim (106682064): timeless [K12074]
vri (106678978): vrille [K12114]
106677119: protein LSM12 [K23643]
cwo (106683980): transcription factor CWO [K27237]

The pathway described above: Circadian rhythm - fly - Halyomorpha halys (brown marmorated stink bug)
KEGG pathway hhal04711
Class: Organismal Systems > Environmental adaptation
